Organism: Shouchella lehensis G1. Proteins placed by automatic annotation (unreviewed entries).

Sub-pathway: 5-phospho-alpha-D-ribose 1-diphosphate from D-ribose 5-phosphate (route I)
Step 1 of 1: ribose-phosphate diphosphokinase (EC 2.7.6.1). Genes: prs (BleG1_3096, A0A060M0W1), prs (BleG1_4067, A0A060M2H3)
  D-ribose 5-phosphate + ATP = 5-phospho-alpha-D-ribose 1-diphosphate + AMP + H(+) [RHEA:15609]

Not placed at a step:
Member: phosphopentomutase (EC 5.4.2.7). Genes: deoB (BleG1_1618, A0A060LSG0)
  alpha-D-ribose 1-phosphate = D-ribose 5-phosphate [RHEA:18793]
  2-deoxy-alpha-D-ribose 1-phosphate = 2-deoxy-D-ribose 5-phosphate [RHEA:27658]

Pathway: 5-phospho-alpha-D-ribose 1-diphosphate biosynthesis (metabolic intermediate biosynthesis) in Shouchella lehensis G1.
